Organism: Canis familiaris

Inferred computationally, by protein orthology, from the curated human pathway; names of forms and residue numbers follow that pathway's proteins.

Steps, following the curated links (steps without a link are placed after those that make their inputs):

Reaction 1: GLI proteins bind SUFU
Inputs: GLI1,2,3 + SUFU
Outputs: GLI:SUFU
Takes place in: cytosol
Where:
  GLI1,2,3 = any of GLI1, GLI2, GLI3
  GLI:SUFU = complex of GLI1,2,3, SUFU
References, PMID: 20956384, 12426310, 20360384, 19533801, 12068298, 16459298, 19684112, 10564661, 16061793, 11960000, 24854174, 10433824, 19371734, 16155214, 9601642, 14611647, 19622347
Leads on, in another pathway, to: GLI:SUFU translocates to the ciliary tip in response to Hh signaling

Reaction 2: The intraflagellar transport A (IFT-A) complex is required for the transit of GLI:SUFU complexes to the ciliary base
Inputs: GLI:SUFU [ciliary tip]
Outputs: GLI:SUFU [ciliary base]
Activators (+): ciliary basal body regulators of Hh [cytosol] | PCP regulators of Hh [cytosol] | retrograde IFT regulators of Hh [cilium]
Where:
  ciliary basal body regulators of Hh = any of RPGRIP1L, MKS1, OFD1
  PCP regulators of Hh = any of FUZ, INTU
  retrograde IFT regulators of Hh = any of IFT122, TTC21B
References, PMID: 20154143, 20956384, 19767740, 19000668, 18327258, 16254602, 16311594, 19666503, 20067783, 17027958, 17553904, 14603322, 16061793, 19776033, 24952464, 21209331, 19877275, 15930098, 16229832, 20395968, 16493421, 19996169

Reaction 3: The IFT-A complex recruits TULP3
Inputs: IFT-A complex + TULP3
Outputs: IFT-A complex:TULP3
Takes place in: cilium
Where:
  IFT-A complex = complex of IFT-A core, IFT-A peripheral complex
  IFT-A core = complex of IFT122, IFT140, WDR19
  IFT-A peripheral complex = complex of TTC21B, WDR35
  IFT-A complex:TULP3 = complex of IFT-A complex, TULP3
References, PMID: 24845016, 23332756, 20889716, 24863049, 21209331, 24917297, 11375483
Next: step 4

Reaction 4: TULP3 is required for GPR161 localization in the cilium
Inputs: GPR161 [ciliary membrane] + IFT-A complex:TULP3 [cilium]
Outputs: GPR161:IFT-A:TULP3 [cilium]
Where:
  GPR161:IFT-A:TULP3 = complex of GPR161, IFT-A complex:TULP3
References, PMID: 24845016, 23332756, 19286674, 20889716, 19223390
Next: step 5

Reaction 5: GPR161 promotes cAMP production in a G alpha(s)-dependent manner
Inputs: ATP
Outputs: PPi + cAMP
Takes place in: cytosol
Enzyme or catalyst: adenylate cyclases:Mg2+ [plasma membrane], adenylate cyclase activity (EC 4.6.1.1)
Activators (+): GPR161:IFT-A:TULP3 [cilium]
Where:
  cAMP = 3',5'-cyclic AMP(1-)
  adenylate cyclases:Mg2+ = complex of adenylate cyclases, 2 Mg2+
  adenylate cyclases = any of ADCY1, ADCY10, ADCY2, ADCY3, ADCY4, ADCY5(1-1261), ADCY6, ADCY7, ADCY8, ADCY9
References, PMID: 24845016, 23332756, 23209152

Reaction 6: KIF7 is recruited to the ciliary tip through interaction with axonemal microtubules
Inputs: KIF7 [ciliary tip] + microtubule [axonemal microtubule]
Outputs: KIF7:microtubule [ciliary tip]
Where:
  KIF7:microtubule = complex of KIF7, microtubule
References, PMID: 20154143, 20956384, 24952464, 21209331, 18455992, 19592253, 24339784, 16254602, 19666503, 19549984

Reaction 7: The intraflagellar transport B (IFT-B) complex is required for the transit of GLI:SUFU complexes to the ciliary tip
Inputs: GLI:SUFU [cytosol]
Outputs: GLI:SUFU [ciliary tip]
Activators (+): ciliary basal body regulators of Hh [cytosol] | PCP regulators of Hh [cytosol] | anterograde IFT regulators of Hh [cilium] | KIF7:microtubule [ciliary tip]
Where:
  anterograde IFT regulators of Hh = any of IFT172, IFT88, IFT52, IFT57, KIF3A
References, PMID: 20154143, 20956384, 19767740, 19000668, 18327258, 16254602, 16311594, 19666503, 20067783, 17027958, 17553904, 14603322, 16061793, 19776033, 24952464, 21209331, 19877275, 15930098, 16229832, 20395968, 16493421, 19996169

Reaction 8: GLI3R translocates to the nucleus
Inputs: GLI3 [cytosol]
Outputs: GLI3 [nucleoplasm]
References, PMID: 22391300, 23719536
Follows, from another pathway: GLI3 is partially degraded by the proteasome to yield the GLI3 repressor

Reaction 9: PTCH1 inhibits accumulation of SMO in the primary cilium in the absence of Hh signal
Inputs: SMO dimer [endocytic vesicle membrane]
Outputs: SMO dimer [ciliary tip]
Inhibited by: PTCH1 [ciliary membrane]
Where:
  SMO dimer = complex of 2 SMO
References, PMID: 20412786, 21801010, 21695114, 12192414, 19948480, 17762891, 24302888, 20207148, 17960137, 19906846, 20395968, 19996169, 17200122, 16707575, 20844016, 23719536, 10966113, 22007132, 24925320, 17641202, 16339192, 19365551, 22231273, 19196978, 16136078

Participating genes (sub-pathways included) (76): A0A8I3NUE4, A0A8I3P1G9, A0A8I3P6M7, A0A8I3PFZ3, A0A8I3PJW0, ADCY1, ADCY10, ADCY2, ADCY3, ADCY4, ADCY5, ADCY6, ADCY7, ADCY8, ADCY9, ADRM1, CSNK1A1, CUL1, FUZ, GLI1, GLI2, GLI3, GPR161, GSK3B, IFT122, IFT140, IFT172, IFT52, IFT57, IFT88, INTU, ITCH, KIF3A, KIF7, LOC100686569, MKS1, NUMB, OFD1, PSMA1, PSMA2, PSMA3, PSMA4, PSMA5, PSMA7, PSMB1, PSMB2, PSMB3, PSMB5, PSMB6, PSMB7, PSMC1, PSMC2, PSMC3, PSMC4, PSMC5, PSMC6, PSMD1, PSMD11, PSMD12, PSMD13, PSMD2, PSMD3, PSMD6, PSMD7, PSMD8, PTCH1, RBX1, RPGRIP1L, RPS27A, SMO, SUFU, TTC21B, TULP3, UBA52, WDR19, WDR35

These steps make up the pathway: Hedgehog 'off' state
Reactome R-CFA-5610787

Part of: Signaling by Hedgehog
Child pathways:
- Degradation of GLI1 by the proteasome
- GLI3 is processed to GLI3R by the proteasome

References, PMID: 21801010, 23719536, 20395968, 21502959